Clusters of the STRING functional association network
Organism: Dinothrombium tinctorium

ABC transporter type 1, transmembrane domain superfamily, and Negative regulation of anion transport: B4U79_15007 (Canalicular multispecific organic anion transporter 2-like protein); B4U79_11647 (ABC transporter: subfamily ABCB/MDR-like protein); B4U79_07734 (ABC transporter-like protein); B4U79_03653 (Multidrug resistance-associated protein 5-like protein); B4U79_08218 (ABC transporter: subfamily ABCB/MDR-like protein); B4U79_10520 (ATP-binding cassette sub-family B member 5-like protein); B4U79_17518 (PDZ domain-containing protein); B4U79_03341 (Multidrug resistance protein 1-like protein); B4U79_09971 (Multidrug resistance-associated protein 1-like protein); B4U79_06880 (Canalicular multispecific organic anion transporter 2-like protein); B4U79_12233 (Multidrug resistance-associated protein 1-like isoform X2); B4U79_09095 (Golgi-associated PDZ and coiled-coil motif-containing protein-like iso); B4U79_14741 (Multidrug resistance-associated protein 1-like protein); B4U79_15549 (ABC transporter-like protein 16); B4U79_09599 (ATP-sensitive inward rectifier potassium channel 12-like protein)
ABC transporter type 1, transmembrane domain superfamily, and Negative regulation of anion transport: B4U79_15007 (Canalicular multispecific organic anion transporter 2-like protein); B4U79_03653 (Multidrug resistance-associated protein 5-like protein); B4U79_10520 (ATP-binding cassette sub-family B member 5-like protein); B4U79_03341 (Multidrug resistance protein 1-like protein); B4U79_06880 (Canalicular multispecific organic anion transporter 2-like protein); B4U79_12233 (Multidrug resistance-associated protein 1-like isoform X2); B4U79_09095 (Golgi-associated PDZ and coiled-coil motif-containing protein-like iso); B4U79_14741 (Multidrug resistance-associated protein 1-like protein); B4U79_15549 (ABC transporter-like protein 16); B4U79_09599 (ATP-sensitive inward rectifier potassium channel 12-like protein)
Mixed, incl. Inward rectifier potassium channel activity, and Excretion: B4U79_15007 (Canalicular multispecific organic anion transporter 2-like protein); B4U79_10520 (ATP-binding cassette sub-family B member 5-like protein); B4U79_06880 (Canalicular multispecific organic anion transporter 2-like protein); B4U79_14741 (Multidrug resistance-associated protein 1-like protein); B4U79_09599 (ATP-sensitive inward rectifier potassium channel 12-like protein)
Mixed, incl. Heme degradation, and Dynamin family: B4U79_10480 (ABC transporter sub-family G-like protein 1); B4U79_05341 (Multidrug resistance-associated protein 7-like protein); B4U79_13641 (ATP-binding cassette sub-family G member 8-like protein); B4U79_13639 (ABC transporter sub-family G-like protein 12); B4U79_08923 (ABC protein: subfamily ABCG-like protein)
Mixed, incl. Alpha-macroglobulin-like, TED domain, and PRC1 complex: B4U79_07134 (Thioester-containing protein-like protein); B4U79_02350 (Thioester-containing protein-like protein); B4U79_04324 (Protein white-like isoform X2); B4U79_00920 (CD109 antigen-like protein); B4U79_09356 (Thioester-containing protein 3-like protein); B4U79_00004 (Nucleolin-like protein); B4U79_00318 (ABC transporter-like protein 12); B4U79_17108 (ABC transporter-like protein); B4U79_10911 (Complement component 3-1-like protein); B4U79_05243 (E3 ubiquitin-protein ligase RING2-like protein); B4U79_09715 (CD109 antigen-like protein); B4U79_00067 (CUB and LDL domains-containing trypsin-like serine peptidase 1 protein); B4U79_14411 (Polyhomeotic-like protein 1); B4U79_18183 (Plasma kallikrein-like isoform 3); B4U79_16542 (Alpha-2-macroglobiln splicing variant 1-like protein); B4U79_16531 (Alpha-2-macroglobiln splicing variant 1-like protein); B4U79_16271 (Lung surfactant protein A-like protein); B4U79_00626 (ABC transporter-like protein 12); B4U79_18176 (N-acetyltransferase domain-containing protein); B4U79_03674 (ABC2_membrane domain-containing protein); B4U79_09869 (CD109 antigen-like protein); B4U79_07575 (ABC2_membrane domain-containing protein); B4U79_08757 (Chromo domain-containing protein); B4U79_11901 (ATP-binding cassette sub-family G member 1-like protein); B4U79_18636 (Chymotrypsinogen 2-like protein); B4U79_04682 (CD109 antigen-like protein); B4U79_09355 (TED_complement domain-containing protein); B4U79_12228 (ATP-binding cassette sub-family G member 4-like protein); B4U79_03418 (ABC transporter sub-family G-like protein 17); B4U79_01794 (CD109 antigen-like protein); B4U79_04278 (Polycomb protein Scm-like isoform X1); B4U79_04354 (RING1 and YY1-binding protein-like protein); B4U79_04300 (Thioester-containing protein 3-like protein); B4U79_10981 (ATP-binding cassette sub-family G member 1-like protein); B4U79_01916 (Thioester-containing protein-like protein); B4U79_09192 (Locus-specific chromosome binding protein-like protein); B4U79_01233 (Polycomb protein Sfmbt-like protein); B4U79_05520 (CD109 antigen-like protein); B4U79_02165 (CD109 antigen-like protein); B4U79_08918 (Serine/arginine-rich splicing factor 4-like protein); B4U79_08675 (Scm-like with four MBT domains protein 1 isoform X1)
Mixed, incl. Alpha-macroglobulin-like, TED domain, and PRC1 complex: B4U79_07134 (Thioester-containing protein-like protein); B4U79_02350 (Thioester-containing protein-like protein); B4U79_04324 (Protein white-like isoform X2); B4U79_00920 (CD109 antigen-like protein); B4U79_09356 (Thioester-containing protein 3-like protein); B4U79_00004 (Nucleolin-like protein); B4U79_00318 (ABC transporter-like protein 12); B4U79_17108 (ABC transporter-like protein); B4U79_10911 (Complement component 3-1-like protein); B4U79_05243 (E3 ubiquitin-protein ligase RING2-like protein); B4U79_09715 (CD109 antigen-like protein); B4U79_00067 (CUB and LDL domains-containing trypsin-like serine peptidase 1 protein); B4U79_14411 (Polyhomeotic-like protein 1); B4U79_16542 (Alpha-2-macroglobiln splicing variant 1-like protein); B4U79_16531 (Alpha-2-macroglobiln splicing variant 1-like protein); B4U79_00626 (ABC transporter-like protein 12); B4U79_09869 (CD109 antigen-like protein); B4U79_08757 (Chromo domain-containing protein); B4U79_11901 (ATP-binding cassette sub-family G member 1-like protein); B4U79_04682 (CD109 antigen-like protein); B4U79_09355 (TED_complement domain-containing protein); B4U79_12228 (ATP-binding cassette sub-family G member 4-like protein); B4U79_03418 (ABC transporter sub-family G-like protein 17); B4U79_01794 (CD109 antigen-like protein); B4U79_04278 (Polycomb protein Scm-like isoform X1); B4U79_04354 (RING1 and YY1-binding protein-like protein); B4U79_04300 (Thioester-containing protein 3-like protein); B4U79_10981 (ATP-binding cassette sub-family G member 1-like protein); B4U79_01916 (Thioester-containing protein-like protein); B4U79_09192 (Locus-specific chromosome binding protein-like protein); B4U79_01233 (Polycomb protein Sfmbt-like protein); B4U79_05520 (CD109 antigen-like protein); B4U79_02165 (CD109 antigen-like protein); B4U79_08918 (Serine/arginine-rich splicing factor 4-like protein); B4U79_08675 (Scm-like with four MBT domains protein 1 isoform X1)
Alpha-macroglobulin-like, TED domain, and PRC1 complex: B4U79_07134 (Thioester-containing protein-like protein); B4U79_02350 (Thioester-containing protein-like protein); B4U79_04324 (Protein white-like isoform X2); B4U79_00920 (CD109 antigen-like protein); B4U79_09356 (Thioester-containing protein 3-like protein); B4U79_00004 (Nucleolin-like protein); B4U79_17108 (ABC transporter-like protein); B4U79_10911 (Complement component 3-1-like protein); B4U79_05243 (E3 ubiquitin-protein ligase RING2-like protein); B4U79_09715 (CD109 antigen-like protein); B4U79_00067 (CUB and LDL domains-containing trypsin-like serine peptidase 1 protein); B4U79_14411 (Polyhomeotic-like protein 1); B4U79_16542 (Alpha-2-macroglobiln splicing variant 1-like protein); B4U79_16531 (Alpha-2-macroglobiln splicing variant 1-like protein); B4U79_09869 (CD109 antigen-like protein); B4U79_08757 (Chromo domain-containing protein); B4U79_04682 (CD109 antigen-like protein); B4U79_09355 (TED_complement domain-containing protein); B4U79_01794 (CD109 antigen-like protein); B4U79_04278 (Polycomb protein Scm-like isoform X1); B4U79_04354 (RING1 and YY1-binding protein-like protein); B4U79_04300 (Thioester-containing protein 3-like protein); B4U79_10981 (ATP-binding cassette sub-family G member 1-like protein); B4U79_01916 (Thioester-containing protein-like protein); B4U79_09192 (Locus-specific chromosome binding protein-like protein); B4U79_01233 (Polycomb protein Sfmbt-like protein); B4U79_05520 (CD109 antigen-like protein); B4U79_02165 (CD109 antigen-like protein); B4U79_08918 (Serine/arginine-rich splicing factor 4-like protein); B4U79_08675 (Scm-like with four MBT domains protein 1 isoform X1)
Alpha-macroglobulin-like, TED domain, and PRC1 complex: B4U79_07134 (Thioester-containing protein-like protein); B4U79_02350 (Thioester-containing protein-like protein); B4U79_00920 (CD109 antigen-like protein); B4U79_09356 (Thioester-containing protein 3-like protein); B4U79_00004 (Nucleolin-like protein); B4U79_05243 (E3 ubiquitin-protein ligase RING2-like protein); B4U79_09715 (CD109 antigen-like protein); B4U79_14411 (Polyhomeotic-like protein 1); B4U79_16542 (Alpha-2-macroglobiln splicing variant 1-like protein); B4U79_16531 (Alpha-2-macroglobiln splicing variant 1-like protein); B4U79_09869 (CD109 antigen-like protein); B4U79_08757 (Chromo domain-containing protein); B4U79_04682 (CD109 antigen-like protein); B4U79_09355 (TED_complement domain-containing protein); B4U79_01794 (CD109 antigen-like protein); B4U79_04278 (Polycomb protein Scm-like isoform X1); B4U79_04354 (RING1 and YY1-binding protein-like protein); B4U79_04300 (Thioester-containing protein 3-like protein); B4U79_01916 (Thioester-containing protein-like protein); B4U79_09192 (Locus-specific chromosome binding protein-like protein); B4U79_01233 (Polycomb protein Sfmbt-like protein); B4U79_05520 (CD109 antigen-like protein); B4U79_02165 (CD109 antigen-like protein); B4U79_08918 (Serine/arginine-rich splicing factor 4-like protein); B4U79_08675 (Scm-like with four MBT domains protein 1 isoform X1)
Alpha-macroglobulin-like, TED domain, and PRC1 complex: B4U79_07134 (Thioester-containing protein-like protein); B4U79_00920 (CD109 antigen-like protein); B4U79_00004 (Nucleolin-like protein); B4U79_05243 (E3 ubiquitin-protein ligase RING2-like protein); B4U79_09715 (CD109 antigen-like protein); B4U79_14411 (Polyhomeotic-like protein 1); B4U79_16531 (Alpha-2-macroglobiln splicing variant 1-like protein); B4U79_09869 (CD109 antigen-like protein); B4U79_08757 (Chromo domain-containing protein); B4U79_04682 (CD109 antigen-like protein); B4U79_01794 (CD109 antigen-like protein); B4U79_04278 (Polycomb protein Scm-like isoform X1); B4U79_04354 (RING1 and YY1-binding protein-like protein); B4U79_04300 (Thioester-containing protein 3-like protein); B4U79_09192 (Locus-specific chromosome binding protein-like protein); B4U79_01233 (Polycomb protein Sfmbt-like protein); B4U79_05520 (CD109 antigen-like protein); B4U79_02165 (CD109 antigen-like protein); B4U79_08918 (Serine/arginine-rich splicing factor 4-like protein); B4U79_08675 (Scm-like with four MBT domains protein 1 isoform X1)
Mixed, incl. PRC1 complex, and Mbt repeat: B4U79_00920 (CD109 antigen-like protein); B4U79_00004 (Nucleolin-like protein); B4U79_05243 (E3 ubiquitin-protein ligase RING2-like protein); B4U79_14411 (Polyhomeotic-like protein 1); B4U79_16531 (Alpha-2-macroglobiln splicing variant 1-like protein); B4U79_08757 (Chromo domain-containing protein); B4U79_01794 (CD109 antigen-like protein); B4U79_04278 (Polycomb protein Scm-like isoform X1); B4U79_04354 (RING1 and YY1-binding protein-like protein); B4U79_04300 (Thioester-containing protein 3-like protein); B4U79_09192 (Locus-specific chromosome binding protein-like protein); B4U79_01233 (Polycomb protein Sfmbt-like protein); B4U79_05520 (CD109 antigen-like protein); B4U79_08918 (Serine/arginine-rich splicing factor 4-like protein); B4U79_08675 (Scm-like with four MBT domains protein 1 isoform X1)
PRC1 complex, and Mbt repeat: B4U79_00004 (Nucleolin-like protein); B4U79_05243 (E3 ubiquitin-protein ligase RING2-like protein); B4U79_14411 (Polyhomeotic-like protein 1); B4U79_08757 (Chromo domain-containing protein); B4U79_04278 (Polycomb protein Scm-like isoform X1); B4U79_04354 (RING1 and YY1-binding protein-like protein); B4U79_09192 (Locus-specific chromosome binding protein-like protein); B4U79_01233 (Polycomb protein Sfmbt-like protein); B4U79_08918 (Serine/arginine-rich splicing factor 4-like protein); B4U79_08675 (Scm-like with four MBT domains protein 1 isoform X1)
RAWUL domain, and FCS-type zinc finger superfamily: B4U79_05243 (E3 ubiquitin-protein ligase RING2-like protein); B4U79_08757 (Chromo domain-containing protein); B4U79_04354 (RING1 and YY1-binding protein-like protein); B4U79_09192 (Locus-specific chromosome binding protein-like protein); B4U79_01233 (Polycomb protein Sfmbt-like protein)
ABC-2 family transporter protein, and Ammonium Transporter Family: B4U79_13592 (ATP-binding cassette sub-family A member 1-like protein); B4U79_05714 (Putative ammonium transporter 3-like protein); B4U79_01642 (Uncharacterized protein); B4U79_13173 (Ammonium transporter); B4U79_13331 (Mitogen-activated protein kinase kinase kinase 4-like protein); B4U79_01279 (Putative ammonium transporter 3-like protein); B4U79_17217 (Bacitracin ABC transporter ATP-binding protein-like protein); B4U79_01400 (ATP-binding cassette sub-family A member 1-like protein); B4U79_14578 (ATP-binding cassette sub-family A member 7-like protein); B4U79_07356 (ATP-binding cassette sub-family A member 1-like protein); B4U79_01059 (ATP-binding cassette sub-family A member 1-like protein); B4U79_01685 (Ammonium transporter); B4U79_03087 (Protein-serine/threonine kinase); B4U79_00409 (Protein-serine/threonine kinase); B4U79_09686 (ATP-binding cassette sub-family A member 1-like protein); B4U79_09945 (Uncharacterized protein); B4U79_02975 (ATP-binding cassette sub-family A member 1-like protein); B4U79_10183 (ATP-binding cassette sub-family A member 1-like protein); B4U79_11497 (ATP-binding cassette sub-family A member 1-like protein); B4U79_14058 (ATP-binding cassette sub-family A member 1-like protein); B4U79_07386 (Agrin-like protein); B4U79_06777 (ATP-binding cassette sub-family A member 1-like protein); B4U79_01060 (ATP-binding cassette sub-family A member 1-like protein)
ABC-2 family transporter protein: B4U79_13592 (ATP-binding cassette sub-family A member 1-like protein); B4U79_01400 (ATP-binding cassette sub-family A member 1-like protein); B4U79_07356 (ATP-binding cassette sub-family A member 1-like protein); B4U79_01059 (ATP-binding cassette sub-family A member 1-like protein); B4U79_09686 (ATP-binding cassette sub-family A member 1-like protein); B4U79_09945 (Uncharacterized protein); B4U79_10183 (ATP-binding cassette sub-family A member 1-like protein); B4U79_11497 (ATP-binding cassette sub-family A member 1-like protein); B4U79_14058 (ATP-binding cassette sub-family A member 1-like protein); B4U79_06777 (ATP-binding cassette sub-family A member 1-like protein); B4U79_01060 (ATP-binding cassette sub-family A member 1-like protein)
ABC-2 family transporter protein: B4U79_13592 (ATP-binding cassette sub-family A member 1-like protein); B4U79_01400 (ATP-binding cassette sub-family A member 1-like protein); B4U79_07356 (ATP-binding cassette sub-family A member 1-like protein); B4U79_01059 (ATP-binding cassette sub-family A member 1-like protein); B4U79_09945 (Uncharacterized protein); B4U79_11497 (ATP-binding cassette sub-family A member 1-like protein)
Phosphorylase kinase complex: B4U79_14907 (Phosphorylase b kinase gamma catalytic chain: skeletal muscle/heart is); B4U79_07694 (Calbindin-32-like protein); B4U79_09919 (Phosphorylase b kinase regulatory subunit); B4U79_03057 (Phosphorylase b kinase regulatory subunit); B4U79_14260 (Phosphorylase b kinase regulatory subunit)
Ammonium Transporter Family, and Histidine kinase domain: B4U79_05714 (Putative ammonium transporter 3-like protein); B4U79_01642 (Uncharacterized protein); B4U79_13173 (Ammonium transporter); B4U79_13331 (Mitogen-activated protein kinase kinase kinase 4-like protein); B4U79_01279 (Putative ammonium transporter 3-like protein); B4U79_17217 (Bacitracin ABC transporter ATP-binding protein-like protein); B4U79_01685 (Ammonium transporter); B4U79_03087 (Protein-serine/threonine kinase); B4U79_00409 (Protein-serine/threonine kinase); B4U79_07386 (Agrin-like protein)
Histidine kinase domain, and Mitogen-activated protein kinase kinase binding: B4U79_05714 (Putative ammonium transporter 3-like protein); B4U79_01642 (Uncharacterized protein); B4U79_13331 (Mitogen-activated protein kinase kinase kinase 4-like protein); B4U79_03087 (Protein-serine/threonine kinase); B4U79_00409 (Protein-serine/threonine kinase)
ATP-binding cassette (ABC) transporter complex, and Response to carbon dioxide: B4U79_03646 (Metal transporter CNNM4-like protein); B4U79_14878 (Putative ABC transporter domain containing protein-like protein); B4U79_15495 (ABC transporter G family member 20-like protein); B4U79_17008 (DPBB_1 domain-containing protein); B4U79_01046 (ATP-binding cassette transporter sub-family H 88708-like protein); B4U79_10722 (ABC transporter G family member 20-like protein); B4U79_11760 (ABC2_membrane domain-containing protein); B4U79_10095 (ABC transporter G family member 20-like protein); B4U79_12095 (Protein tyrosine phosphatase type IVA 2-like protein); B4U79_07689 (Metal transporter CNNM4-like protein); B4U79_00670 (Putative ABC transporter domain containing protein-like protein); B4U79_10552 (ABC transporter G family member 20-like protein); B4U79_05673 (Protein tyrosine phosphatase type IVA 2-like protein); B4U79_12017 (Metal transporter CNNM4-like protein); B4U79_16122 (Lipoprotein-like protein); B4U79_17014 (DPBB_1 domain-containing protein); B4U79_03339 (ABC transporter G family member 23-like protein); B4U79_09619 (ATP-binding cassette sub-family A member 13-like protein); B4U79_18351 (DPBB_1 domain-containing protein); B4U79_00568 (ABC transporter G family member 20-like protein); B4U79_06965 (ABC transporter G family member 23-like isoform X2); B4U79_09667 (ABC transporter G family member 20-like protein); B4U79_05874 (Metal transporter CNNM4-like protein)
ABC-2 transporter, and ATP-binding cassette (ABC) transporter complex: B4U79_14878 (Putative ABC transporter domain containing protein-like protein); B4U79_01046 (ATP-binding cassette transporter sub-family H 88708-like protein); B4U79_10722 (ABC transporter G family member 20-like protein); B4U79_11760 (ABC2_membrane domain-containing protein); B4U79_10095 (ABC transporter G family member 20-like protein); B4U79_00670 (Putative ABC transporter domain containing protein-like protein); B4U79_10552 (ABC transporter G family member 20-like protein); B4U79_00568 (ABC transporter G family member 20-like protein); B4U79_06965 (ABC transporter G family member 23-like isoform X2); B4U79_09667 (ABC transporter G family member 20-like protein)
ABC-2 transporter: B4U79_10722 (ABC transporter G family member 20-like protein); B4U79_11760 (ABC2_membrane domain-containing protein); B4U79_10095 (ABC transporter G family member 20-like protein); B4U79_00568 (ABC transporter G family member 20-like protein); B4U79_06965 (ABC transporter G family member 23-like isoform X2)
Response to carbon dioxide, and Rare lipoprotein A: B4U79_03646 (Metal transporter CNNM4-like protein); B4U79_17008 (DPBB_1 domain-containing protein); B4U79_12095 (Protein tyrosine phosphatase type IVA 2-like protein); B4U79_07689 (Metal transporter CNNM4-like protein); B4U79_05673 (Protein tyrosine phosphatase type IVA 2-like protein); B4U79_12017 (Metal transporter CNNM4-like protein); B4U79_16122 (Lipoprotein-like protein); B4U79_17014 (DPBB_1 domain-containing protein); B4U79_18351 (DPBB_1 domain-containing protein); B4U79_05874 (Metal transporter CNNM4-like protein)
Response to carbon dioxide: B4U79_03646 (Metal transporter CNNM4-like protein); B4U79_12095 (Protein tyrosine phosphatase type IVA 2-like protein); B4U79_07689 (Metal transporter CNNM4-like protein); B4U79_05673 (Protein tyrosine phosphatase type IVA 2-like protein); B4U79_05874 (Metal transporter CNNM4-like protein)
Mixed, incl. Macroglobulin domain MG4, and Glycosyltransferase family 92: B4U79_18486 (Complement factor B-1-like protein); B4U79_05489 (Uncharacterized protein); B4U79_00090 (CD109 antigen-like protein); B4U79_11348 (Coiled-coil domain-containing protein 102A-like isoform X2); B4U79_09996 (Fed tick salivary protein 6-like protein); B4U79_02859 (Glycosyltransferase family 92 protein)
Mixed, incl. Wnt signaling pathway, and Beta-catenin phosphorylation cascade: B4U79_13518 (Frizzled-4-like protein); B4U79_01588 (Uncharacterized protein); B4U79_11169 (Mitogen-activated protein kinase); B4U79_04663 (Tyrosine-protein kinase RYK-like protein); B4U79_08597 (Protein-cysteine N-palmitoyltransferase porcupine-like protein); B4U79_03716 (Protein Wnt); B4U79_01522 (Protein Wnt); B4U79_07268 (Protein Wnt); B4U79_03445 (SEA domain-containing protein); B4U79_08728 (Low-density lipoprotein receptor-related protein 6-like protein); B4U79_01543 (Protein pangolin:-like isoforms A/H/I); B4U79_02601 (Frizzled-7-like protein); B4U79_06849 (G-protein coupled receptor GRL101-like protein); B4U79_05459 (Casein kinase I-like isoform alpha isoform X2); B4U79_03846 (Protein Wnt); B4U79_01350 (Sortilin-related receptor-like isoform X1); B4U79_09082 (Wntless-like protein); B4U79_02022 (SEA domain-containing protein); B4U79_11933 (Secreted frizzled-related protein 5-like protein); B4U79_00815 (Glypican-5-like protein); B4U79_06534 (Protein Wnt); B4U79_03277 (Secreted frizzled-related protein 5-like protein); B4U79_06890 (Protein Wnt); B4U79_02780 (Frizzled-8-like protein); B4U79_15346 (Protein kinase domain-containing protein); B4U79_05009 (Putative Low-density lipoprotein receptor domain class A-like protein); B4U79_08354 (Protein shifted-like protein); B4U79_02550 (Frizzled-7-A-like protein); B4U79_08495 (Protein Wnt); B4U79_18136 (Uncharacterized protein); B4U79_07018 (Low-density lipoprotein receptor-like protein); B4U79_00132 (Protein cereblon-like protein); B4U79_07630 (Low-density lipoprotein receptor-related protein 1B-like protein); B4U79_10794 (G-protein coupled receptor GRL101-like protein); B4U79_04690 (Regulator of G-protein signaling 12-like protein); B4U79_02551 (Frizzled-7-A-like protein); B4U79_10176 (Glypican-6-like protein); B4U79_06533 (Protein Wnt); B4U79_14781 (Tyrosine-protein kinase transmembrane receptor ROR1-like protein); B4U79_12746 (Protein Wnt); B4U79_09177 (Adenomatous polyposis coli protein-like protein); B4U79_00554 (Protein notum-like protein); B4U79_07459 (Protein tyrosine phosphatase domain-containing protein 1-like isoform ); B4U79_15618 (Wntless-like protein)
Wnt signaling pathway, and Low-density lipoprotein (LDL) receptor class A, conserved site: B4U79_13518 (Frizzled-4-like protein); B4U79_04663 (Tyrosine-protein kinase RYK-like protein); B4U79_08597 (Protein-cysteine N-palmitoyltransferase porcupine-like protein); B4U79_03716 (Protein Wnt); B4U79_01522 (Protein Wnt); B4U79_07268 (Protein Wnt); B4U79_03445 (SEA domain-containing protein); B4U79_08728 (Low-density lipoprotein receptor-related protein 6-like protein); B4U79_02601 (Frizzled-7-like protein); B4U79_06849 (G-protein coupled receptor GRL101-like protein); B4U79_03846 (Protein Wnt); B4U79_01350 (Sortilin-related receptor-like isoform X1); B4U79_09082 (Wntless-like protein); B4U79_02022 (SEA domain-containing protein); B4U79_11933 (Secreted frizzled-related protein 5-like protein); B4U79_00815 (Glypican-5-like protein); B4U79_06534 (Protein Wnt); B4U79_03277 (Secreted frizzled-related protein 5-like protein); B4U79_06890 (Protein Wnt); B4U79_02780 (Frizzled-8-like protein); B4U79_05009 (Putative Low-density lipoprotein receptor domain class A-like protein); B4U79_08354 (Protein shifted-like protein); B4U79_02550 (Frizzled-7-A-like protein); B4U79_08495 (Protein Wnt); B4U79_18136 (Uncharacterized protein); B4U79_07018 (Low-density lipoprotein receptor-like protein); B4U79_07630 (Low-density lipoprotein receptor-related protein 1B-like protein); B4U79_10794 (G-protein coupled receptor GRL101-like protein); B4U79_02551 (Frizzled-7-A-like protein); B4U79_10176 (Glypican-6-like protein); B4U79_06533 (Protein Wnt); B4U79_14781 (Tyrosine-protein kinase transmembrane receptor ROR1-like protein); B4U79_12746 (Protein Wnt); B4U79_00554 (Protein notum-like protein); B4U79_07459 (Protein tyrosine phosphatase domain-containing protein 1-like isoform ); B4U79_15618 (Wntless-like protein)
